Pathway: Type I diabetes mellitus - Ursus maritimus (polar bear)
KEGG pathway umr04940
Organism: Ursus maritimus (polar bear) (Eukaryotes > Animals > Mammals > Carnivora)
Genes are placed on KEGG's reference pathway by orthology. The organism may not use every step.
Class: Human Diseases > Endocrine and metabolic disease

Type I diabetes mellitus is a disease that results from autoimmune destruction of the insulin-producing beta-cells. Certain beta-cell proteins act as autoantigens after being processed by antigen-presenting cell (APC), such as macrophages and dendritic cells, and presented in a complex with MHC-II molecules on the surface of the APC. Then immunogenic signals from APC activate CD4+ T cells, predominantly of the Th1 subset. Antigen-activated Th1 cells produce IL-2 and IFNgamma. They activate macrophages and cytotoxic CD8+ T cells, and these effector cells may kill islet beta-cells by one or both of two types of mechanisms: (1) direct interactions of antigen-specific cytotoxic T cells with a beta-cell autoantigen-MHC-I complex on the beta-cell, and (2) non-specific inflammatory mediators, such as free radicals/oxidants and cytokines (IL-1, TNFalpha, TNFbeta, IFNgamma). Type I diabetes is a polygenic disease. One of the principle determining genetic factors in diabetes incidence is the inheritance of mutant MHC-II alleles. Another plausible candidate gene is the insulin gene.

Interactions and regulation (reference wiring, genes placed by orthology)
Key: -> activation, -| inhibition, => induced expression, =| repressed expression, --- binding, -+- dissociation, ..> indirect effect, -/- lost interaction, ... state change.
CD80/CD86 -> CD28
FASLG -> FAS

Genes
103656357: H-2 class I histocompatibility antigen, Q10 alpha chain [K06751]
IFNG (103656858): interferon gamma [K04687]
CPE (103658128): carboxypeptidase E isoform X1 [K01294; EC 3.4.17.10]
ICA1 (103658815): islet cell autoantigen 1 isoform X1 [K19863]
GAD1 (103659552): glutamate decarboxylase 1 isoform X1 [K01580; EC 4.1.1.15]
HSPD1 (103659711): 60 kDa heat shock protein, mitochondrial [K04077; EC 5.6.1.7]
CD28 (103659772): T-cell-specific surface glycoprotein CD28 [K06470]
PTPRN2 (103660972): receptor-type tyrosine-protein phosphatase N2 [K07817; EC 3.1.3.48]
IL2 (103661804): interleukin-2 [K05429]
FAS (103661934): tumor necrosis factor receptor superfamily member 6 [K04390]
PTPRN (103662880): receptor-type tyrosine-protein phosphatase-like N isoform X1 [K07817; EC 3.1.3.48]
IL12B (103664531): interleukin-12 subunit beta isoform X1 [K05425]
103665506: MHC class II antigen [K06752]
103665508: MHC class II antigen [K06752]
103665509: MHC class II antigen [K06752]
103665516: MHC class II antigen [K06752]
103665517: MHC class II antigen [K06752]
103665518: MHC class II antigen [K06752]
103665519: MHC class II antigen [K06752]
103665521: MHC class II antigen [K06752]
103665522: MHC class II antigen [K06752]
103665562: MHC class II antigen [K06752]
FASLG (103668115): tumor necrosis factor ligand superfamily member 6 [K04389]
IL1B (103671495): interleukin-1 beta isoform X2 [K04519]
IL1A (103671864): interleukin-1 alpha [K04383]
103672268: class I histocompatibility antigen, Gogo-OKO alpha chain [K06751]
103676246: glutamate decarboxylase 1-like [K01580; EC 4.1.1.15]
CD86 (103678768): T-lymphocyte activation antigen CD86 isoform X1 [K05413]
CD80 (103678791): T-lymphocyte activation antigen CD80 [K05412]
103679303: granzyme B [K01353; EC 3.4.21.79]
GAD2 (103680146): glutamate decarboxylase 2 [K01580; EC 4.1.1.15]
103680441: DLA class I histocompatibility antigen, A9\/A9 alpha chain-like isoform X1 [K06751]
103680561: DLA class I histocompatibility antigen, A9\/A9 alpha chain-like [K06751]
IL12A (103681335): interleukin-12 subunit alpha [K05406]
TNF (103682322): tumor necrosis factor [K03156]
LTA (103682323): lymphotoxin-alpha [K05468]
103682344: patr class I histocompatibility antigen, A-2 alpha chain-like [K06751]
INS (121099769): insulin [K04526]
PRF1 (121101235): perforin-1 [K07818]
121104340: LOW QUALITY PROTEIN: DLA class I histocompatibility antigen, A9\/A9 alpha chain-like [K06751]

Compounds on the reference map, across all species
Hydrogen peroxide; Nitric oxide; Superoxide

Diseases
Type 1 diabetes mellitus (H00408)

Related pathways
Apoptosis; T cell receptor signaling pathway
